Peroxisome - Pseudoalteromonas distincta
KEGG pathway pdv04146
Organism: Pseudoalteromonas distincta (Prokaryotes > Bacteria > other Gammaproteobacteria > Pseudoalteromonas)
Genes are placed on KEGG's reference pathway by orthology. The organism may not use every step.
Class: Cellular Processes > Transport and catabolism

## Genes
- fadD (FFU37_17045): long-chain-fatty-acid--CoA ligase FadD [K01897; EC 6.2.1.3]
- nudC (FFU37_04470): NAD(+) diphosphatase [K03426; EC 3.6.1.22]
- FFU37_05630: NADP-dependent isocitrate dehydrogenase [K00031; EC 1.1.1.42]
- FFU37_07705: NADP-dependent isocitrate dehydrogenase [K00031; EC 1.1.1.42]
- FFU37_06445: hydroxymethylglutaryl-CoA lyase [K01640; EC 4.1.3.4]
- FFU37_02075: catalase [K03781; EC 1.11.1.6]
- FFU37_18855: catalase [K03781; EC 1.11.1.6]
- FFU37_01985: superoxide dismutase family protein [K04565; EC 1.15.1.1]
- FFU37_08895: superoxide dismutase [Fe] [K04564; EC 1.15.1.1]
- FFU37_19395: superoxide dismutase [K04564; EC 1.15.1.1]
